Organism: Beta vulgaris
Source: MapMan bin assignment (PLAZA 5.0)

Genes assigned to this bin (17):
EL10Ac1g00526, EL10Ac1g01090, EL10Ac1g01888, EL10Ac1g01963, EL10Ac1g02031, EL10Ac1g02034, EL10Ac2g02567, EL10Ac3g05868, EL10Ac4g09356, EL10Ac5g13040, EL10Ac6g14907, EL10Ac7g18035, EL10Ac7g18037, EL10Ac8g19695, EL10Ac8g20590, EL10Ac9g21398, EL10As12g24030

MapMan bin: Enzyme classification > EC_3 hydrolases > EC_3.4 hydrolase acting on peptide bond (peptidase)
Identifier: 50.3.4
Parent bin: Enzyme classification > EC_3 hydrolases
